AMP biosynthesis via salvage pathway in Deinococcus gobiensis I-0

Class: Purine metabolism. Proteins placed by automatic annotation (unreviewed entries).

Sub-pathway: AMP from ADP
Step 1 of 1: adenylate kinase (EC 2.7.4.3). Genes: kad (DGo_CA2569, H8GT44)
  AMP + ATP = 2 ADP [RHEA:12973]
